One subsystem of Williamsia_sp__Leaf354_SEED_model (roschlec/phdproject), a genome-scale metabolic model of Williamsia sp. Leaf354: 3 reactions and 3 genes.
The model file names no subsystems; reactions are grouped by the subsystem or pathway that their identifiers have in BiGG, VMH, KEGG or MetaCyc, so a group may be only a fragment of its pathway.

- ATP + D-fructose-6-phosphate <=> ADP + H+ + D-fructose-1,6-bisphosphate in the cytosol_0. ATP:D-fructose-6-phosphate 1-phosphotransferase (EC 2.7.1.11), encoded by fig|1736349.4.peg.2699.
- H2O + D-fructose-1,6-bisphosphate => Phosphate + D-fructose-6-phosphate in the cytosol_0. D-Fructose-1,6-bisphosphate 1-phosphohydrolase (EC 3.1.3.11), encoded by fig|1736349.4.peg.3128.
- D-fructose-1,6-bisphosphate <=> Glycerone-phosphate + Glyceraldehyde3-phosphate in the cytosol_0. D fructose 1 6 bisphosphate D glyceraldehyde 3 phosphate lyase glycerone phosphate forming (EC 4.1.2.13), encoded by fig|1736349.4.peg.4049.

Subsystem: Methane metabolism